UBE2B
Organism: Homo sapiens
Evidence: text mining, prediction, high-throughput screens or automatic expansion of pathway diagrams; not curated as such by hand
Identifier: P63146
Protein name: Ubiquitin-conjugating enzyme E2 B

Text-mined or predicted regulation:
FOS (Protein c-Fos) induces transcription of UBE2B [ExTRI; PMID 10569923]
HNF4A (Hepatocyte nuclear factor 4-alpha) induces transcription of UBE2B [ExTRI; PMID 17050667]
JUN (Transcription factor Jun) induces transcription of UBE2B [ExTRI; PMID 10569923]
NFKB1 (Nuclear factor NF-kappa-B p105 subunit) induces transcription of UBE2B [ExTRI; PMID 10982822]
NR1I2 (Nuclear receptor subfamily 1 group I member 2) induces transcription of UBE2B [ExTRI; PMID 14981545]
SP1 (Transcription factor Sp1) induces transcription of UBE2B [ExTRI; PMID 18385908]
TAF1 (Transcription initiation factor TFIID subunit 1) induces transcription of UBE2B [ExTRI; PMID 18580066]
TCF7L2 (Transcription factor 7-like 2) induces transcription of UBE2B [TFactS, DoRothEA confidence D; PMID 17050667]
TP53 (Cellular tumor antigen p53) induces transcription of UBE2B [ExTRI; PMID 18190682]
Transcription factors without a cited paper, each regulates transcription of UBE2B: ATF3, EP300, HSF1, MAX, NFE2, USF1, USF2 [ENCODE-proximal]; FOXK1, SREBF1 [ReMap, DoRothEA confidence D]